Calvin cycle in Sneathiella chungangensis

Class: Carbohydrate biosynthesis. Proteins placed by automatic annotation (unreviewed entries).

Member: fructose-bisphosphate aldolase (EC 4.1.2.13). Genes: fbaA (GQF03_18385, A0A845MK46)
  beta-D-fructose 1,6-bisphosphate = D-glyceraldehyde 3-phosphate + dihydroxyacetone phosphate [RHEA:14729]
